Complex: Predicted complex KRT6A-KRT6B
Organism: Homo sapiens
Complex Portal accession: CPX-25254

Components:
1. KRT6A (Keratin, type II cytoskeletal 6A, UniProt P02538)
2. KRT6B (Keratin, type II cytoskeletal 6B, UniProt P04259)

hu.MAP: huMAP3_01811.1
Evidence: machine learning method evidence used in automatic assertion (ECO:0008004)